NAD(+) biosynthesis in Candidozyma pseudohaemuli

Class: Cofactor biosynthesis. Proteins placed by automatic annotation (unreviewed entries).

Sub-pathway: NAD(+) from nicotinamide D-ribonucleotide
Step 1 of 1: nicotinamide-nucleotide adenylyltransferase (EC 2.7.7.1). Genes: C7M61_004097 (A0A2P7YK23)
  beta-nicotinamide D-ribonucleotide + ATP + H(+) = diphosphate + NAD(+) [RHEA:21360]

Sub-pathway: nicotinate D-ribonucleotide from nicotinate
Step 1 of 1: nicotinate phosphoribosyltransferase (EC 6.3.4.21). Genes: C7M61_004057 (A0A2P7YJY2)
  5-phospho-alpha-D-ribose 1-diphosphate + nicotinate + ATP + H2O = nicotinate beta-D-ribonucleotide + ADP + phosphate + diphosphate [RHEA:36163]

Sub-pathway: quinolinate from L-kynurenine
Step 1 of 3: kynurenine 3-monooxygenase (EC 1.14.13.9). Genes: BNA4 (C7M61_003201, A0A2P7YPS3)
  L-kynurenine + NADPH + O2 + H(+) = 3-hydroxy-L-kynurenine + NADP(+) + H2O [RHEA:20545]
Step 2 of 3: kynureninase (EC 3.7.1.3). Genes: BNA5 (C7M61_001537, A0A2P7YUU5)
  3-hydroxy-L-kynurenine + H2O = 3-hydroxyanthranilate + L-alanine + H(+) [RHEA:25143]
  L-kynurenine + H2O = anthranilate + L-alanine + H(+) [RHEA:16813]
Step 3 of 3: 3-hydroxyanthranilate 3,4-dioxygenase (EC 1.13.11.6). Genes: BNA1 (C7M61_005285, A0A2P7YBV3)
  3-hydroxyanthranilate + O2 = (2Z,4Z)-2-amino-3-carboxymuconate 6-semialdehyde [RHEA:17953]

Sub-pathway: nicotinate D-ribonucleotide from quinolinate
Step 1 of 1: nicotinate-nucleotide diphosphorylase (carboxylating) (EC 2.4.2.19). Genes: C7M61_001282 (A0A2P7Z052)
  nicotinate beta-D-ribonucleotide + CO2 + diphosphate = quinolinate + 5-phospho-alpha-D-ribose 1-diphosphate + 2 H(+) [RHEA:12733]

Sub-pathway: deamido-NAD(+) from nicotinate D-ribonucleotide
Step 1 of 1: nicotinate-nucleotide adenylyltransferase (EC 2.7.7.18); nicotinamide-nucleotide adenylyltransferase (EC 2.7.7.1). Genes: C7M61_001917 (A0A2P7YTL7)
  nicotinate beta-D-ribonucleotide + ATP + H(+) = deamido-NAD(+) + diphosphate [RHEA:22860]
  beta-nicotinamide D-ribonucleotide + ATP + H(+) = diphosphate + NAD(+) [RHEA:21360]

Sub-pathway: NAD(+) from deamido-NAD(+) (L-Gln route)
Step 1 of 1: NAD(+) synthase (glutamine-hydrolyzing) (EC 6.3.5.1). Genes: C7M61_003700 (A0A2P7YLK0)
  deamido-NAD(+) + L-glutamine + ATP + H2O = L-glutamate + AMP + diphosphate + NAD(+) + H(+) [RHEA:24384]
